Organism: Lupinus albus
Source: MapMan bin assignment (PLAZA 5.0)

Genes assigned to this bin (1):
- Lalb_Chr01g0006901

MapMan bin: Protein biosynthesis > organelle machinery > plastidial ribosome > large ribosomal subunit proteome > component psRPL13
Identifier: 17.7.2.1.11
Parent bin: Protein biosynthesis > organelle machinery > plastidial ribosome > large ribosomal subunit proteome
